Glycerophospholipid metabolism in Enorma shizhengliae
Subsystem of 2596942.3 (emmamglass/ProbioticsAndWomensHealth), a genome-scale metabolic model of Enorma shizhengliae. It holds 9 reactions and 6 genes.
The model file names no subsystems; reactions are grouped by the subsystem or pathway that their identifiers have in BiGG, VMH, KEGG or MetaCyc, so a group may be only a fragment of its pathway.
The model names genes by KEGG entries, such as cgo:Corgl_0911. These are probably homologs, not this organism's own genes.

reaction | equation | compartment | EC | gene rule | PMID
1.1.1.8-RXN | Glycerol-3-phosphate + NAD ⇌ Glycerone-phosphate + NADH + H+ | cytosol | 1.1.1.8, 1.1.1.94 | cgo:Corgl_0911 | -
Glycerol-3-Phosphate Dehydrogenase (Nad(P)+)-(Nadp) | NADP + Glycerol-3-phosphate ⇌ NADPH + H+ + Glycerone-phosphate | cytosol | 1.1.1.94 | cgo:Corgl_0911 | -
Phsophatidyl-L-serine carboxy-lyase | ps_BS + H+ ⇌ Phosphatidylethanolamine + CO2 | cytosol | 4.1.1.65 | lbl:LBL_1850 | -
Phosphatidylethanolamine phosphatidohydrolase | H2O + Phosphatidylethanolamine ⇌ H+ + Aminoethanol + 1,2-diacyl-sn-glycerol 3-phosphate | cytosol | 3.1.4.4 | hna:Hneap_2217 | -
CTP:phosphatidate cytidyltransferase | CTP + 1,2-diacyl-sn-glycerol 3-phosphate ⇌ CDP-diacylglycerol + PPi | cytosol | 2.7.7.41 | caer:CSV91_03430 | -
CDPdiacylglycerol:sn-glycerol-3-phosphate 3-phosphatidyltransferase | Glycerol-3-phosphate + CDP-diacylglycerol ⇌ Phosphatidylglycerophosphate + CMP + H+ | cytosol | 2.7.8.5 | caer:CSV91_03225 | -
Cdp-Diacylglycerol:Phosphatidylglycerol 3-Phosphatidyltransferase | CDP-diacylglycerol + Phosphatidylglycerol ⇌ Cardiolipin + CMP + H+ | cytosol | 2.7.8.- | caer:CSV91_03110 | -
Phosphatidylcholine phosphatidohydrolase | Lecithin + H2O ⇌ Choline + H+ + 1,2-diacyl-sn-glycerol 3-phosphate | cytosol | 3.1.4.4 | hna:Hneap_2217 | -
CTP:sn-glycerol-3-phosphate cytidylyltransferase | CTP + Glycerol-3-phosphate ⇌ CDPglycerol + PPi | cytosol | 2.7.7.39 | - | -

Genes: cgo:Corgl_0911, lbl:LBL_1850, caer:CSV91_03430, caer:CSV91_03225, hna:Hneap_2217, caer:CSV91_03110